Gluconeogenesis in Tenacibaculum holothuriorum

Class: Carbohydrate biosynthesis. Proteins placed by automatic annotation (unreviewed entries).

Member: pyruvate, water dikinase (EC 2.7.9.2). Genes: WH52_00735 (A0A1Y2PFF4)
  pyruvate + ATP + H2O = phosphoenolpyruvate + AMP + phosphate + 2 H(+) [RHEA:11364]
Member: glucose-6-phosphate isomerase (EC 5.3.1.9). Genes: pgi (WH52_12675, A0A1Y2PBP7)
  alpha-D-glucose 6-phosphate = beta-D-fructose 6-phosphate [RHEA:11816]
Member: triose-phosphate isomerase (EC 5.3.1.1). Genes: tpiA (WH52_12585, A0A1Y2PC87)
  D-glyceraldehyde 3-phosphate = dihydroxyacetone phosphate [RHEA:18585]
Member: phosphoenolpyruvate carboxykinase (ATP) (EC 4.1.1.49). Genes: pckA (WH52_11800, A0A1Y2PA45)
  oxaloacetate + ATP = phosphoenolpyruvate + ADP + CO2 [RHEA:18617]
